Organism: Homo sapiens

Components:
ATP6V1F (V-type proton ATPase subunit F, UniProt Q16864)
KIAA2013 (Uncharacterized protein KIAA2013, UniProt Q8IYS2)

hu.MAP: huMAP3_00308.1
Evidence: machine learning method evidence used in automatic assertion (ECO:0008004)

Complex: Predicted complex ATP6V1F-KIAA2013
Complex Portal accession: CPX-21334